Organism: Paenibacillus hemerocallicola. Proteins placed by automatic annotation (unreviewed entries).

Sub-pathway: L-glutamate from L-proline
Step 1 of 2: proline dehydrogenase (EC 1.5.5.2). Genes: FE784_24215 (A0A5C4T3R0)
  L-proline + a quinone = (S)-1-pyrroline-5-carboxylate + a quinol + H(+) [RHEA:23784]

Pathway: L-proline degradation into L-glutamate (amino-acid degradation) in Paenibacillus hemerocallicola.
